ABA biosynthesis and mediated signaling

Organism: Picea abies
Source: Plant Reactome R-PAB-3899368

Inferred computationally, by protein orthology, from the curated rice pathway; names of forms and residue numbers follow that pathway's proteins.

Parent pathway: Hormone signaling, transport, and metabolism
Sub-pathways:
- Abscisic acid biosynthesis
- Abscisic acid (ABA) mediated signaling

Participating genes (sub-pathways included) (18): MA_10174788g0010, MA_10364946g0010, MA_10428033g0010, MA_10428505g0010, MA_10428505g0020, MA_10430272g0020, MA_10430788g0010, MA_10434448g0010, MA_10435932g0010, MA_10436673g0010, MA_10437166g0010, MA_10437199g0010, MA_115550g0010, MA_120757g0010, MA_169439g0010, MA_198304g0010, MA_2584g0010, MA_8898899g0010